Pathway: Glutathione metabolism - Prosopis cineraria
KEGG pathway pcin00480
Organism: Prosopis cineraria (Eukaryotes > Plants > Eudicots > Pea family)
The steps and any description are KEGG's general ones. This genome's genes are matched to them by orthology.
Class: Metabolism > Metabolism of other amino acids

## Glutathione biosynthesis, glutamate => glutathione (module M00118, complete in this genome)
1) L-Glutamate => gamma-L-Glutamyl-L-cysteine. ATP + L-Glutamate + L-Cysteine <=> ADP + Orthophosphate + gamma-L-Glutamyl-L-cysteine (R00894, EC 6.3.2.2). Catalysed by glutamate---cysteine ligase: 129321228.
2) gamma-L-Glutamyl-L-cysteine => Glutathione. ATP + gamma-L-Glutamyl-L-cysteine + Glycine <=> ADP + Orthophosphate + Glutathione (R00497, EC 6.3.2.3). Catalysed by glutathione synthase: 129306404, 129313458.

## Further reactions
gamma-L-Glutamyl-L-cysteine => L-Cysteine + 5-Oxoproline. gamma-L-Glutamyl-L-cysteine <=> 5-Oxoproline + L-Cysteine (R02743, EC 4.3.2.9). Catalysed by gamma-glutamylcyclotransferase, plant: 129294298, 129294613, 129299142, 129303074.
5-Oxoproline => L-Glutamate. ATP + 5-Oxoproline + 2 H2O <=> ADP + Orthophosphate + L-Glutamate (R00251, EC 3.5.2.9). Catalysed by 5-oxoprolinase (ATP-hydrolysing): 129306785, 129308588.
NADPH + Glutathione disulfide => NADP+ + Glutathione. 2 Glutathione + NADP+ <=> Glutathione disulfide + NADPH + H+ (R00115, EC 1.8.1.7). Catalysed by glutathione reductase (NADPH): 129308167, 129285679.
Glutathione => Glutathione disulfide. Hydrogen peroxide + 2 Glutathione <=> Glutathione disulfide + 2 H2O (R00274, EC 1.11.1.9). Catalysed by glutathione peroxidase: 129317840, 129320578, 129321583, 129310574, 129310579, 129284330, 129301312, 129304711.
Glutathione => Cys-Gly + L-Glutamate. Glutathione + H2O <=> Cys-Gly + L-Glutamate (R00494, EC 3.4.19.13). Catalysed by gamma-glutamyltranspeptidase / glutathione hydrolase / leukotriene-C4 hydrolase: 129320398, 129308003.
Cys-Gly => Glycine + L-Cysteine. Cys-Gly + H2O <=> L-Cysteine + Glycine (R00899, EC 3.4.11.1, 3.4.11.2). Catalysed by leucyl aminopeptidase: 129319280, 129309836, 129301011; aminopeptidase N: 129322384.
Glutathione <=> Glutathione disulfide. Dehydroascorbate + 2 Glutathione <=> Glutathione disulfide + Ascorbate (R01108, EC 1.8.5.1). Catalysed by glutathione dehydrogenase/transferase: 129293686, 129297926.
Glutathione + L-Amino acid => (5-L-Glutamyl)-L-amino acid + Cys-Gly. Glutathione + L-Amino acid <=> Cys-Gly + (5-L-Glutamyl)-L-amino acid (R01262, EC 2.3.2.2). Catalysed by gamma-glutamyltranspeptidase / glutathione hydrolase / leukotriene-C4 hydrolase: 129320398, 129308003.
(5-L-Glutamyl)-L-amino acid <=> 5-Oxoproline + L-Amino acid (R03749, EC 4.3.2.9). Catalysed by gamma-glutamylcyclotransferase, plant: 129294298, 129294613, 129299142, 129303074.
RX + Glutathione => R-S-Glutathione. RX + Glutathione <=> Halide + R-S-Glutathione (R03522, EC 2.5.1.18). Catalysed by glutathione S-transferase: 129291236, 129291257, 129291434, 129317585, 129291969, 129306206, 129318431, 129318840, 129318852, 129292759, 129306857, 129319046, 129293912, 129307471, 129308048, 129320605, 129309436, 129309584, 129322149, 129297351, 129297352, 129297354, 129297355, 129297357, 129310308, 129310586, 129323138, 129298302, 129298608, 129284586, 129299228, 129311531, 129311762, 129311841, 129312046, 129300207, 129300340, 129300341, 129300737, 129300740, 129312719, 129301627, 129313292, 129313691, 129287774, 129288168, 129288169, 129288566, 129302940, 129303153, 129314888, 129315022, 129315057, 129315094, 129288961, 129289679, 129315526, 129315570, 129315571, 129315572, 129315804, 129316065, 129316133, 129316134, 129317041, 129317199; glutathione dehydrogenase/transferase: 129293686, 129297926.
R-S-Glutathione => R-S-Cysteinylglycine + L-Glutamate. R-S-Glutathione + H2O <=> R-S-Cysteinylglycine + L-Glutamate (R03916, EC 2.3.2.2). Catalysed by gamma-glutamyltranspeptidase / glutathione hydrolase / leukotriene-C4 hydrolase: 129320398, 129308003.
R-S-Cysteinylglycine => S-Substituted L-cysteine + Glycine. R-S-Cysteinylglycine + H2O <=> S-Substituted L-cysteine + Glycine (R04951, EC 3.4.11.1, 3.4.11.2). Catalysed by leucyl aminopeptidase: 129319280, 129309836, 129301011; aminopeptidase N: 129322384.
Glutathione => Glutathione disulfide. 2 Glutathione + ROOH <=> Glutathione disulfide + H2O + ROH (R12578, EC 1.11.1.27). Catalysed by peroxiredoxin 6: 129307694.
Tryparedoxin => Tryparedoxin disulfide. 2'-Deoxyribonucleoside diphosphate + Tryparedoxin disulfide + H2O <=> Ribonucleoside diphosphate + Tryparedoxin (R08363, EC 1.17.4.1). Catalysed by ribonucleoside-diphosphate reductase subunit M1: 129309060; ribonucleoside-diphosphate reductase subunit M2: 129292562, 129316179.
Trypanothione => Trypanothione disulfide. 2'-Deoxyribonucleoside diphosphate + Trypanothione disulfide + H2O <=> Ribonucleoside diphosphate + Trypanothione (R08364, EC 1.17.4.1). Catalysed by ribonucleoside-diphosphate reductase subunit M1: 129309060; ribonucleoside-diphosphate reductase subunit M2: 129292562, 129316179.
NADP+ => NADPH. Isocitrate + NADP+ <=> 2-Oxoglutarate + CO2 + NADPH + H+ (R00267, EC 1.1.1.42). Catalysed by isocitrate dehydrogenase: 129318203, 129307017, 129312402, 129302958.
NADP+ => NADPH. 6-Phospho-D-gluconate + NADP+ <=> D-Ribulose 5-phosphate + CO2 + NADPH + H+ (R01528, EC 1.1.1.44). Catalysed by 6-phosphogluconate dehydrogenase: 129318667, 129308289, 129298888, 129313676.
NADP+ => NADPH. beta-D-Glucose 6-phosphate + NADP+ <=> D-Glucono-1,5-lactone 6-phosphate + NADPH + H+ (R02736, EC 1.1.1.363, 1.1.1.49). Catalysed by glucose-6-phosphate 1-dehydrogenase: 129318808, 129294760, 129309372, 129299013, 129300961, 129301986, 129304667.
Ascorbate => Dehydroascorbate. Ascorbate + Hydrogen peroxide <=> Dehydroascorbate + 2 H2O (R00644, EC 1.11.1.11). Catalysed by L-ascorbate peroxidase: 129294157, 129321941, 129297888, 129284514, 129285750, 129303315, 129315810, 129317285.
Putrescine => Spermidine. S-Adenosylmethioninamine + Putrescine <=> 5'-Methylthioadenosine + Spermidine (R01920, EC 2.5.1.16). Catalysed by spermidine synthase: 129309686, 129322307, 129310346, 129303439.
Cadaverine => Aminopropylcadaverine. S-Adenosylmethioninamine + Cadaverine <=> 5'-Methylthioadenosine + Aminopropylcadaverine (R08359, EC 2.5.1.16). Catalysed by spermidine synthase: 129309686, 129322307, 129310346, 129303439.

## Modules complete in this genome
Glutathione biosynthesis, glutamate => glutathione (M00118)
